L-arginine biosynthesis in Stercorarius parasiticus

Class: Amino-acid biosynthesis. Proteins placed by automatic annotation (unreviewed entries).

Sub-pathway: L-arginine from L-ornithine and carbamoyl phosphate
Step 2 of 3: argininosuccinate synthase (EC 6.3.4.5). Genes: Ass1 (STEPAR_R04473, A0A7K9FJY4)
  L-citrulline + L-aspartate + ATP = 2-(N(omega)-L-arginino)succinate + AMP + diphosphate + H(+) [RHEA:10932]
